Riboflavin biosynthesis in Methanofollis formosanus

Class: Cofactor biosynthesis. Proteins placed by automatic annotation (unreviewed entries).

Sub-pathway: 2-hydroxy-3-oxobutyl phosphate from D-ribulose 5-phosphate
Step 1 of 1: 3,4-dihydroxy-2-butanone-4-phosphate synthase (EC 4.1.99.12). Genes: ribB (E2N92_08690, A0A8G1EG60)
  D-ribulose 5-phosphate = (2S)-2-hydroxy-3-oxobutyl phosphate + formate + H(+) [RHEA:18457]

Sub-pathway: riboflavin from 2-hydroxy-3-oxobutyl phosphate and 5-amino-6-(D-ribitylamino)uracil
Step 1 of 2: 6,7-dimethyl-8-ribityllumazine synthase (EC 2.5.1.78). Genes: ribH (E2N92_07805, A0A8G1A2P0)
  (2S)-2-hydroxy-3-oxobutyl phosphate + 5-amino-6-(D-ribitylamino)uracil = 6,7-dimethyl-8-(1-D-ribityl)lumazine + phosphate + 2 H2O + H(+) [RHEA:26152]
Step 2 of 2: riboflavin synthase (EC 2.5.1.9). Genes: E2N92_07810 (A0A8G1A0T1)
  2 6,7-dimethyl-8-(1-D-ribityl)lumazine + H(+) = 5-amino-6-(D-ribitylamino)uracil + riboflavin [RHEA:20772]

Not placed at a step:
Member: 2,5-diamino-6-(ribosylamino)-4(3H)-pyrimidinone 5'-phosphate reductase (EC 1.1.1.302). Genes: E2N92_04650 (A0A8G1EGC1)
  2,5-diamino-6-(1-D-ribitylamino)pyrimidin-4(3H)-one 5'-phosphate + NAD(+) = 2,5-diamino-6-(1-D-ribosylamino)pyrimidin-4(3H)-one 5'-phosphate + NADH + H(+) [RHEA:27274]
  2,5-diamino-6-(1-D-ribitylamino)pyrimidin-4(3H)-one 5'-phosphate + NADP(+) = 2,5-diamino-6-(1-D-ribosylamino)pyrimidin-4(3H)-one 5'-phosphate + NADPH + H(+) [RHEA:27278]
Other members. Genes: E2N92_03610 (A0A8G0ZZN9)
